Organism: Durio zibethinus
Source: MapMan bin assignment (PLAZA 5.0)

SsRNA polymerase (1):
Duzib168G0655

Regulatory protein (2):
Duzib114G0648, Duzib177G0991

Endoribonuclease (1):
Duzib168G1954

DRB4-DRB7.1 dsRNA-binding regulator complex (4):
Duzib128G1685 Duzib160G0247 Duzib168G1954 Duzib235G0300

MapMan bin: RNA processing > mRNA silencing > transacting siRNA pathway
Identifier: 16.9.1
Parent bin: RNA processing > mRNA silencing
Child terms with annotated genes: RNA processing > mRNA silencing > transacting siRNA pathway > ssRNA polymerase (RDR6) (1); RNA processing > mRNA silencing > transacting siRNA pathway > regulatory protein (CLSY3/4) (2); RNA processing > mRNA silencing > transacting siRNA pathway > endoribonuclease (DCL4) (1); RNA processing > mRNA silencing > transacting siRNA pathway > DRB4-DRB7.1 dsRNA-binding regulator complex (4)
